Organism: Beta vulgaris subsp. vulgaris
Source: MapMan bin assignment (MapMan store resource 534)

Genes assigned to this bin (1):
- bv8_182550_kstq

MapMan bin: Carbohydrate metabolism > sucrose metabolism > triose-phosphate translocation > triose phosphate:phosphate translocator
Identifier: 3.1.1.1
Parent bin: Carbohydrate metabolism > sucrose metabolism > triose-phosphate translocation
